Glycine biosynthesis in Helicobacter magdeburgensis

Class: Amino-acid biosynthesis. Proteins placed by automatic annotation (unreviewed entries).

Sub-pathway: glycine from L-serine
Step 1 of 1: glycine hydroxymethyltransferase (EC 2.1.2.1). Genes: glyA (LS74_000640, A0A4U8T3J2)
  (6R)-5,10-methylene-5,6,7,8-tetrahydrofolate + glycine + H2O = (6S)-5,6,7,8-tetrahydrofolate + L-serine [RHEA:15481]
